Pathway: Butanoate metabolism - Campylobacter sputorum
KEGG pathway cspf00650
Organism: Campylobacter sputorum (Prokaryotes > Bacteria > Campylobacterota > Campylobacter)
The steps and any description are KEGG's general ones. This genome's genes are matched to them by orthology.
Class: Metabolism > Carbohydrate metabolism

Reactions:
  Succinate <=> Fumarate. Quinone + Succinate <=> Hydroquinone + Fumarate (R02164, EC 1.3.5.1). Catalysed by succinate dehydrogenase flavoprotein subunit: frdA (CSF_0572); succinate dehydrogenase iron-sulfur subunit: mfrB (CSF_0065); succinate dehydrogenase cytochrome b subunit: mfrE (CSF_0066); succinate dehydrogenase iron-sulfur subunit: frdB (CSF_0573); succinate dehydrogenase subunit C: frdC (CSF_0571).
  Pyruvate => (S)-2-Acetolactate. (S)-2-Acetolactate + CO2 <=> 2 Pyruvate (R00226, EC 2.2.1.6). Catalysed by acetolactate synthase I/II/III large subunit: ilvI (CSF_1202); acetolactate synthase I/III small subunit: ilvH (CSF_1201).
  Pyruvate => Acetyl-CoA. 2 Reduced ferredoxin + Acetyl-CoA + CO2 + 2 H+ <=> 2 Oxidized ferredoxin + Pyruvate + CoA (R01196, EC 1.2.7.1, 1.2.7.11). Catalysed by 2-oxoglutarate/2-oxoacid ferredoxin oxidoreductase subunit alpha: oorA (CSF_1117); 2-oxoglutarate/2-oxoacid ferredoxin oxidoreductase subunit beta: oorB (CSF_1116); pyruvate-ferredoxin/flavodoxin oxidoreductase: por (CSF_0418).

Compounds on the reference map, across all species:
Pyruvate; Acetyl-CoA; L-Glutamate; 2-Oxoglutarate; Succinate; Succinyl-CoA; Fumarate; Methanol; Butanoyl-CoA; Acetoacetate; Acetone; Succinate semialdehyde; Butanoic acid; Acetoacetyl-CoA; 4-Aminobutanoate; (S)-3-Hydroxy-3-methylglutaryl-CoA; (R)-Malate; Diacetyl; (R)-Acetoin; Crotonoyl-CoA; 4-Hydroxybutanoic acid; (R)-3-Hydroxybutanoate; (S)-3-Hydroxybutanoyl-CoA; Maleic acid; Butanal; (S)-Acetoin; Propan-2-ol; Vinylacetyl-CoA; Glutaconyl-1-CoA; Butanoylphosphate; 2-Hydroxyglutarate; (R,R)-Butane-2,3-diol; (S,S)-Butane-2,3-diol; 2-Hydroxyglutaryl-CoA; (R)-3-Hydroxybutanoyl-CoA; (R)-3-((R)-3-Hydroxybutanoyloxy)butanoate; (S)-2-Acetolactate; 1-Butanol; Poly-beta-hydroxybutyrate; 3-Butynoate; 3-Butyn-1-al; 3-Butyn-1-ol; 4-Hydroxybutyryl-CoA; Methyl acetate; meso-2,3-Butanediol; Propane; Butane

Related pathways:
  Glycolysis / Gluconeogenesis; Citrate cycle (TCA cycle); Alanine, aspartate and glutamate metabolism; Arginine and proline metabolism; Pyruvate metabolism; Vitamin B6 metabolism
